Galactose metabolism in Amedibacillus dolichus

Class: Carbohydrate metabolism. Proteins placed by automatic annotation (unreviewed entries).

Member: UDP-glucose 4-epimerase (EC 5.1.3.2). Genes: galE (DWZ83_05230, A0A415PGF7)
  UDP-alpha-D-glucose = UDP-alpha-D-galactose [RHEA:22168]
